# Chromatin organisation > nucleosome remodeling > SWR1 chromatin remodeling complex > helicase component RVB

Organism: Schrenkiella parvula
Source: MapMan bin assignment (PLAZA 5.0)

Genes assigned to this bin (2):
- Sp6g22910
- Sp2g29020

Identifier: 12.4.4.5
Parent bin: Chromatin organisation > nucleosome remodeling > SWR1 chromatin remodeling complex
